Pathway: Phenylalanine, tyrosine and tryptophan biosynthesis - Flammeovirga yaeyamensis
KEGG pathway fya00400
Organism: Flammeovirga yaeyamensis (Prokaryotes > Bacteria > Bacteroidota > Flammeovirga)
Genes are placed on KEGG's reference pathway by orthology. The organism may not use every step.
Class: Metabolism > Amino acid metabolism

## Tryptophan biosynthesis, chorismate => tryptophan (module M00023, complete in this genome)
1) Chorismate => Anthranilate. Chorismate + Ammonia <=> Anthranilate + Pyruvate + H2O (R00985, EC 4.1.3.27). Catalysed by anthranilate synthase component I: KMW28_18865; anthranilate synthase component II: KMW28_15040, KMW28_18860. Alternatively: Chorismate + L-Glutamine <=> Anthranilate + Pyruvate + L-Glutamate (R00986, EC 4.1.3.27). Catalysed by anthranilate synthase component I: KMW28_18865; anthranilate synthase component II: KMW28_15040, KMW28_18860.
2) Anthranilate <=> N-(5-Phospho-D-ribosyl)anthranilate. N-(5-Phospho-D-ribosyl)anthranilate + Diphosphate <=> Anthranilate + 5-Phospho-alpha-D-ribose 1-diphosphate (R01073, EC 2.4.2.18). Catalysed by anthranilate phosphoribosyltransferase: trpD (KMW28_18855).
3) N-(5-Phospho-D-ribosyl)anthranilate <=> 1-(2-Carboxyphenylamino)-1-deoxy-D-ribulose 5-phosphate (R03509, EC 5.3.1.24). Catalysed by phosphoribosylanthranilate isomerase: KMW28_06155, KMW28_18835.
4) 1-(2-Carboxyphenylamino)-1-deoxy-D-ribulose 5-phosphate <=> Indoleglycerol phosphate. 1-(2-Carboxyphenylamino)-1-deoxy-D-ribulose 5-phosphate <=> Indoleglycerol phosphate + CO2 + H2O (R03508, EC 4.1.1.48). Catalysed by indole-3-glycerol phosphate synthase: trpC (KMW28_18850).
5) Indoleglycerol phosphate <=> L-Tryptophan. L-Serine + Indoleglycerol phosphate <=> L-Tryptophan + D-Glyceraldehyde 3-phosphate + H2O (R02722, EC 4.2.1.20). Catalysed by tryptophan synthase alpha chain: KMW28_03165; tryptophan synthase beta chain: trpB (KMW28_18830).

## Shikimate pathway, phosphoenolpyruvate + erythrose-4P => chorismate (module M00022, partly present)
1) Phosphoenolpyruvate + D-Erythrose 4-phosphate => 2-Dehydro-3-deoxy-D-arabino-heptonate 7-phosphate. Reaction R01826. No gene is listed for this step.
2) 2-Dehydro-3-deoxy-D-arabino-heptonate 7-phosphate => 3-Dehydroquinate. 2-Dehydro-3-deoxy-D-arabino-heptonate 7-phosphate <=> 3-Dehydroquinate + Orthophosphate (R03083, EC 4.2.3.4). Catalysed by 3-dehydroquinate synthase: aroB (KMW28_08465).
3) 3-Dehydroquinate <=> 3-Dehydroshikimate. 3-Dehydroquinate <=> 3-Dehydroshikimate + H2O (R03084, EC 4.2.1.10). Catalysed by 3-dehydroquinate dehydratase II: aroQ (KMW28_07735).
4) 3-Dehydroshikimate <=> Shikimate. Reaction R02413. No gene is listed for this step.
5) Shikimate => Shikimate 3-phosphate. ATP + Shikimate <=> ADP + Shikimate 3-phosphate (R02412, EC 2.7.1.71). Catalysed by shikimate kinase: KMW28_05825.
6) Shikimate 3-phosphate <=> 5-O-(1-Carboxyvinyl)-3-phosphoshikimate. Phosphoenolpyruvate + Shikimate 3-phosphate <=> Orthophosphate + 5-O-(1-Carboxyvinyl)-3-phosphoshikimate (R03460, EC 2.5.1.19). Catalysed by 3-phosphoshikimate 1-carboxyvinyltransferase: KMW28_19865.
7) 5-O-(1-Carboxyvinyl)-3-phosphoshikimate => Chorismate. 5-O-(1-Carboxyvinyl)-3-phosphoshikimate <=> Chorismate + Orthophosphate (R01714, EC 4.2.3.5). Catalysed by chorismate synthase: aroC (KMW28_16040).

## Phenylalanine biosynthesis, chorismate => phenylpyruvate => phenylalanine (module M00024, partly present)
1) Chorismate <=> Prephenate (R01715, EC 5.4.99.5). Catalysed by chorismate mutase: KMW28_08460; chorismate mutase / prephenate dehydratase: pheA (KMW28_07760).
2) Prephenate => Phenylpyruvate. Prephenate <=> Phenylpyruvate + H2O + CO2 (R01373, EC 4.2.1.51). Catalysed by chorismate mutase / prephenate dehydratase: pheA.
3) Phenylpyruvate <=> L-Phenylalanine. L-Phenylalanine + 2-Oxoglutarate <=> Phenylpyruvate + L-Glutamate (R00694, EC 2.6.1.1, 2.6.1.9). Catalysed by aspartate aminotransferase: KMW28_18525; histidinol-phosphate aminotransferase: hisC (KMW28_06985).

## Tyrosine biosynthesis, chorismate => HPP => tyrosine (module M00025, partly present)
1) Chorismate <=> Prephenate. Reaction R01715 (KMW28_08460, pheA), as in step 1 of module M00024.
2) Prephenate <=> 3-(4-Hydroxyphenyl)pyruvate. Prephenate + NAD+ <=> 3-(4-Hydroxyphenyl)pyruvate + CO2 + NADH + H+ (R01728, EC 1.3.1.12). Catalysed by prephenate dehydrogenase: KMW28_06520.
3) 3-(4-Hydroxyphenyl)pyruvate <=> L-Tyrosine. L-Tyrosine + 2-Oxoglutarate <=> 3-(4-Hydroxyphenyl)pyruvate + L-Glutamate (R00734, EC 2.6.1.1, 2.6.1.9). Catalysed by aspartate aminotransferase: KMW28_18525; histidinol-phosphate aminotransferase: hisC.

## Further reactions
- L-Arogenate => L-Phenylalanine. L-Arogenate <=> L-Phenylalanine + H2O + CO2 (R00691, EC 4.2.1.51). Catalysed by chorismate mutase / prephenate dehydratase: pheA.
- Indoleglycerol phosphate <=> Indole. Indoleglycerol phosphate <=> Indole + D-Glyceraldehyde 3-phosphate (R02340, EC 4.2.1.20). Catalysed by tryptophan synthase alpha chain: KMW28_03165; tryptophan synthase beta chain: trpB.
- Indole => L-Tryptophan. L-Serine + Indole <=> L-Tryptophan + H2O (R00674, EC 4.2.1.20). Catalysed by tryptophan synthase alpha chain: KMW28_03165; tryptophan synthase beta chain: trpB.
- L-Phenylalanine => L-Tyrosine. Tetrahydrobiopterin + L-Phenylalanine + Oxygen <=> Dihydrobiopterin + L-Tyrosine + H2O (R01795, EC 1.14.16.1). Catalysed by phenylalanine-4-hydroxylase: KMW28_10370.

## Modules complete in this genome
- Tryptophan biosynthesis, chorismate => tryptophan (M00023)
